Type VI secretion system: orthologous groups in bacteria and archaea

Protein families (COGs) that take part:

- TssA (COG3515): Type VI secretion system cap component TssA/VasJ/EvfE, contains ImpA_N domain. Category: Intracellular trafficking, secretion, and vesicular transport. Found in 321 of 2296 genomes (most in Gammaproteobacteria 135, Alphaproteobacteria 65, Betaproteobacteria 62, Planctomycetota 19). PMID:31298206. PDB 6RIU
- TssB (COG3516): Type VI secretion system sheath component TssB/VipA/Hcp2. Category: Intracellular trafficking, secretion, and vesicular transport. Found in 335 of 2296 genomes (most in Gammaproteobacteria 142, Alphaproteobacteria 66, Betaproteobacteria 62, Planctomycetota 20). PMID:31298206. PDB 4UQZ
- TssC (COG3517): Type VI secretion system sheath component TssC/VipB. Category: Intracellular trafficking, secretion, and vesicular transport. Found in 332 of 2296 genomes (most in Gammaproteobacteria 141, Alphaproteobacteria 65, Betaproteobacteria 61, Planctomycetota 20). PMID:28947741. PDB 5MYU
- TssD (COG3157): Type VI secretion system tube protein TssD/Hcp. Category: Intracellular trafficking, secretion, and vesicular transport. Found in 357 of 2296 genomes (most in Gammaproteobacteria 141, Betaproteobacteria 65, Alphaproteobacteria 63, Planctomycetota 21). PMID:31298206. PDB 1Y12
- TssE (COG3518): Type VI secretion system baseplate component TssE. Category: Intracellular trafficking, secretion, and vesicular transport. Found in 328 of 2296 genomes (most in Gammaproteobacteria 138, Alphaproteobacteria 66, Betaproteobacteria 62, Planctomycetota 19). PMID:31298206
- TssF (COG3519): Type VI secretion system baseplate component TssF/VasA. Category: Intracellular trafficking, secretion, and vesicular transport. Found in 333 of 2296 genomes (most in Gammaproteobacteria 140, Alphaproteobacteria 67, Betaproteobacteria 62, Planctomycetota 20). PMID:31298206
- TssG (COG3520): Type VI secretion system baseplate component TssG. Category: Intracellular trafficking, secretion, and vesicular transport. Found in 331 of 2296 genomes (most in Gammaproteobacteria 139, Alphaproteobacteria 67, Betaproteobacteria 62, Planctomycetota 19). PMID:31298206. PDB 6N38
- TssI (COG3501): Type VI secretion system spike component VgrG/TssI. Category: Intracellular trafficking, secretion, and vesicular transport, X. Found in 516 of 2296 genomes (most in Gammaproteobacteria 152, Alphaproteobacteria 79, Betaproteobacteria 76, Actinomycetota 39). PMID:31298206. PDB 6SJL
- TssJ (COG3521): Type VI secretion system outer membrane lipoprotein TssJ/VasD/EvfM/SciN. Category: Intracellular trafficking, secretion, and vesicular transport. Found in 232 of 2296 genomes (most in Gammaproteobacteria 131, Betaproteobacteria 56, Alphaproteobacteria 15, Thermodesulfobacteriota 13). PMID:22102820. PDB 3RX9
- TssK (COG3522): Type VI secretion system baseplate component TssK/ImpJ/VasE. Category: Intracellular trafficking, secretion, and vesicular transport. Found in 345 of 2296 genomes (most in Gammaproteobacteria 142, Alphaproteobacteria 66, Betaproteobacteria 61, Planctomycetota 20). PMID:28650463. PDB 5M2Y
- TssL (COG3455): Type VI secretion system membrane component TssL/VasF/DotU. Category: Intracellular trafficking, secretion, and vesicular transport. Found in 341 of 2296 genomes (most in Gammaproteobacteria 147, Alphaproteobacteria 66, Betaproteobacteria 62, Planctomycetota 21). PMID:25471186. PDB 3U66
- TssM (COG3523): Type VI secretion system membrane component TssM/ImcF/VasK. Category: Intracellular trafficking, secretion, and vesicular transport. Found in 329 of 2296 genomes (most in Gammaproteobacteria 148, Alphaproteobacteria 67, Betaproteobacteria 61, Thermodesulfobacteriota 14). PMID:31298206
- TssN (COG6047): Type VI secretion system transmembrane protein TssN. Category: Intracellular trafficking, secretion, and vesicular transport. Found in 29 of 2296 genomes (most in Bacteroidota 28, Planctomycetota 1). PMID:26768901
- TssO (COG6048): Type VI secretion system transmembrane protein TssO. Category: Intracellular trafficking, secretion, and vesicular transport. Found in 24 of 2296 genomes (most in Bacteroidota 24). PMID:26768901
- Fha1 (COG3456): Type VI secretion system component, contains N-terminal FHA domain. Category: Intracellular trafficking, secretion, and vesicular transport. Found in 290 of 2296 genomes (most in Gammaproteobacteria 107, Alphaproteobacteria 59, Betaproteobacteria 40, Actinomycetota 19). PMID:31298206. PDB 1DMZ
- PAAR (COG4104): Type VI secretion system tip component, contains N-terminal Pro-Ala-Ala-Arg (PAAR) domain. Category: Intracellular trafficking, secretion, and vesicular transport. Found in 367 of 2296 genomes (most in Gammaproteobacteria 121, Alphaproteobacteria 57, Betaproteobacteria 53, Bacteroidota 45). PDB 6OX6
- TagF (COG3913): Type VI secretion system regulator TagF/ImpM/SciT. Category: Signal transduction mechanisms, Intracellular trafficking, secretion, and vesicular transport. Found in 195 of 2296 genomes (most in Gammaproteobacteria 72, Alphaproteobacteria 54, Betaproteobacteria 52, Myxococcota 8). PMID:31298206. PDB 2QNU
- TagJ (COG4455): Type VI secretion system component TagJ/ImpE. Category: Intracellular trafficking, secretion, and vesicular transport. Found in 133 of 2296 genomes (most in Gammaproteobacteria 45, Alphaproteobacteria 34, Betaproteobacteria 28, Planctomycetota 17). PMID:31298206. PDB 1ZBP
- TagO (COG6040): Type VI secretion system-associated protein TagO/VasI/EvfG. Category: Intracellular trafficking, secretion, and vesicular transport. Found in 66 of 2296 genomes (most in Gammaproteobacteria 37, Alphaproteobacteria 24, Betaproteobacteria 4, Bdellovibrionota 1). PMID:19225443;38452551
- Tai4 (COG6045): Type VI secretion system amidase immunity protein Tai4. Category: Intracellular trafficking, secretion, and vesicular transport. Found in 27 of 2296 genomes (most in Gammaproteobacteria 16, Betaproteobacteria 11). PMID:19225443;37490402. PDB 4J32
- Tsi6 (COG6042): T6SS-secreted immunity protein Tse6 of the Tse6-Tsi6 toxin-antitoxin module,. Category: Intracellular trafficking, secretion, and vesicular transport. Found in 14 of 2296 genomes (most in Gammaproteobacteria 9, Alphaproteobacteria 2, Betaproteobacteria 1, Myxococcota 1). PMID:19225443;37490402. PDB 4ZUY
- Tsi6 (COG6043): T6SS-secreted toxin Tsi6 of the Tse6-Tsi6 toxin-antitoxin module. Category: Intracellular trafficking, secretion, and vesicular transport. Found in 11 of 2296 genomes (most in Gammaproteobacteria 6, Myxococcota 4, Bacteroidota 1). PMID:19225443;37490402. PDB 6OX6
- TsiV (COG6046): Type VI secretion system immunity protein TsiV. Category: Intracellular trafficking, secretion, and vesicular transport. Found in 38 of 2296 genomes (most in Betaproteobacteria 13, Gammaproteobacteria 13, Myxococcota 8, Alphaproteobacteria 2). PMID:33838074. PDB 7DRG
- Tae4 (COG6044): Type VI secretion system amidase effector protein Tae4. Category: Intracellular trafficking, secretion, and vesicular transport. Found in 59 of 2296 genomes (most in Gammaproteobacteria 22, Betaproteobacteria 17, Alphaproteobacteria 10, Bacteroidota 6). PMID:19225443;37490402. PDB 4HFF
- VasL (COG6041): Type VI secretion system-associated protein VasL/EvfB. Category: Intracellular trafficking, secretion, and vesicular transport. Found in 47 of 2296 genomes (most in Gammaproteobacteria 47). PMID:19225443;37490402
